A KEGG organism pathway
Organism: Hydrogenovibrio marinus (Prokaryotes > Bacteria > other Gammaproteobacteria > Hydrogenovibrio)
The steps and any description are KEGG's general ones. This genome's genes are matched to them by orthology.

Reaction sequence 1:
1. Phosphatidate => CDP-diacylglycerol. CTP + Phosphatidate <=> Diphosphate + CDP-diacylglycerol (R01799, EC 2.7.7.41). Catalysed by phosphatidate cytidylyltransferase: cdsA (HVMH_1283).
2. CDP-diacylglycerol => Phosphatidylserine. CDP-diacylglycerol + L-Serine <=> CMP + Phosphatidylserine (R01800, EC 2.7.8.8). Catalysed by CDP-diacylglycerol---serine O-phosphatidyltransferase: pssA (HVMH_0749).
3. Phosphatidylserine => Phosphatidylethanolamine. Phosphatidylserine <=> Phosphatidylethanolamine + CO2 (R02055, EC 4.1.1.65). Catalysed by phosphatidylserine decarboxylase: psd (HVMH_0965).

Further reactions:
1,2-Diacyl-sn-glycerol => Phosphatidate. ATP + 1,2-Diacyl-sn-glycerol <=> ADP + Phosphatidate (R02240, EC 2.7.1.107). Catalysed by diacylglycerol kinase (ATP): dgkA (HVMH_1745).
1,2-Diacyl-sn-glycerol => Diacylglycerylhomoserine. 1,2-Diacyl-sn-glycerol + S-Adenosyl-L-methionine <=> Diacylglycerylhomoserine + 5'-Methylthioadenosine (R09072). Catalysed by S-adenosylmethionine-diacylglycerol 3-amino-3-carboxypropyl transferase: btaA (HVMH_0997).
sn-Glycerol 3-phosphate <=> Glycerone phosphate. sn-Glycerol 3-phosphate + NAD+ <=> Glycerone phosphate + NADH + H+ (R00842, EC 1.1.1.94). Catalysed by glycerol-3-phosphate dehydrogenase (NAD(P)+): gpsA (HVMH_2085).
1-Acyl-sn-glycerol 3-phosphate => Phosphatidate. Phosphatidate + CoA <=> 1-Acyl-sn-glycerol 3-phosphate + Acyl-CoA (R02241, EC 2.3.1.51). Catalysed by 1-acyl-sn-glycerol-3-phosphate acyltransferase: HVMH_0386.
sn-Glycerol 3-phosphate <=> Glycerone phosphate. sn-Glycerol 3-phosphate + NADP+ <=> Glycerone phosphate + NADPH + H+ (R00844, EC 1.1.1.94). Catalysed by glycerol-3-phosphate dehydrogenase (NAD(P)+): gpsA.
sn-Glycerol 3-phosphate => 1-Acyl-sn-glycerol 3-phosphate. Acyl phosphate + sn-Glycerol 3-phosphate <=> 1-Acyl-sn-glycerol 3-phosphate + Orthophosphate (R12241, EC 2.3.1.275). Catalysed by acyl phosphate:glycerol-3-phosphate acyltransferase: plsY (HVMH_0449).
Ethanolamine <=> Acetaldehyde. Ethanolamine <=> Acetaldehyde + Ammonia (R00749, EC 4.3.1.7). Catalysed by ethanolamine ammonia-lyase large subunit: eutB (HVMH_1472); ethanolamine ammonia-lyase small subunit: eutC (HVMH_1471).
2-Acyl-sn-glycero-3-phosphoethanolamine => Phosphatidylethanolamine. Acyl-[acyl-carrier protein] + 2-Acyl-sn-glycero-3-phosphoethanolamine <=> Acyl-carrier protein + Phosphatidylethanolamine (R04864, EC 2.3.1.40). Catalysed by acyl-[acyl-carrier-protein]-phospholipid O-acyltransferase / long-chain-fatty-acid--[acyl-carrier-protein] ligase: HVMH_0069.
CDP-diacylglycerol => Phosphatidylglycerophosphate. CDP-diacylglycerol + sn-Glycerol 3-phosphate <=> CMP + Phosphatidylglycerophosphate (R01801, EC 2.7.8.5). Catalysed by CDP-diacylglycerol---glycerol-3-phosphate 3-phosphatidyltransferase: pgsA (HVMH_1153).
Phosphatidylglycerophosphate => Phosphatidylglycerol. Phosphatidylglycerophosphate + H2O <=> Phosphatidylglycerol + Orthophosphate (R02029, EC 3.1.3.27). Catalysed by phosphatidylglycerophosphatase A: pgpA (HVMH_0967).
Phosphatidylglycerol => Cardiolipin. Phosphatidylglycerol + Phosphatidylethanolamine <=> Cardiolipin + Ethanolamine (R11062, EC 2.7.8.-). Catalysed by cardiolipin synthase C: plD (HVMH_2208).

Compounds on the reference map, across all species:
Acyl-CoA; L-Serine; Acetaldehyde; sn-Glycerol 3-phosphate; Glycerone phosphate; Choline; Phosphatidylcholine; Ethanolamine; CDP-diacylglycerol; CDP-choline; Phosphatidylglycerol; Ethanolamine phosphate; Phosphatidylethanolamine; Phosphatidate; CDP-glycerol; CDP-ethanolamine; Choline phosphate; sn-Glycerol 1-phosphate; 1,2-Diacyl-sn-glycerol; sn-Glycero-3-phosphocholine; 1-Acyl-sn-glycerol 3-phosphate; 1-Phosphatidyl-D-myo-inositol; N-Methylethanolamine phosphate; sn-Glycero-3-phosphoethanolamine; Phosphatidyl-N-methylethanolamine; Acetylcholine; Phosphatidylserine; Acylglycerone phosphate; 1-Acylglycerophosphoinositol; L-Serine-phosphoethanolamine; Phosphatidylglycerophosphate; 2-Acyl-sn-glycerol 3-phosphate; 1-Acyl-sn-glycero-3-phosphocholine; 2-Acyl-sn-glycero-3-phosphocholine; Phosphatidyl-N-dimethylethanolamine; 1-Acyl-sn-glycero-3-phosphoethanolamine; 3-(O-Geranylgeranyl)-sn-glycerol 1-phosphate; 2,3-Bis-(O-geranylgeranyl)-sn-glycerol 1-phosphate; 2-Acyl-sn-glycero-3-phosphoethanolamine; 2-Acyl-sn-glycero-3-phosphoserine; Aminoacyl-phosphatidylglycerol; Cardiolipin; Triethanolamine; Diethanolamine; Phosphodimethylethanolamine; CDP-2,3-bis-(O-geranylgeranyl)-sn-glycerol; 1-Acyl-sn-glycero-3-phosphoserine; 1-Acyl-sn-glycero-3-phosphoglycerol; Monolysocardiolipin; Diacylglycerylhomoserine; Diacylglyceryl-N,N,N-trimethylhomoserine; 2,3-Bis-(O-geranylgeranyl)-sn-glycero-1-phospho-L-serine; 2,3-Bis-(O-phytanyl)-sn-glycerol 1-phosphate; Heptaprenylglyceryl phosphate; Heptaprenylglycerol; Diacetylheptaprenylglycerol

This pathway is Glycerophospholipid metabolism - Hydrogenovibrio marinus.
KEGG pathway hmar00564
Class: Metabolism > Lipid metabolism

Modules complete in this genome:
Phosphatidylethanolamine (PE) biosynthesis, PA => PS => PE (M00093)

Related pathways:
Glycolysis / Gluconeogenesis; Glycine, serine and threonine metabolism; Glycerolipid metabolism; Inositol phosphate metabolism; Pyruvate metabolism
